Glycerophospholipid metabolism - Candidatus Electrothrix scaldis
KEGG pathway esd00564
Organism: Candidatus Electrothrix scaldis (Prokaryotes > Bacteria > Thermodesulfobacteriota > Electrothrix)
The steps and any description are KEGG's general ones. This genome's genes are matched to them by orthology.
Class: Metabolism > Lipid metabolism

Phosphatidylethanolamine (PE) biosynthesis, PA => PS => PE (module M00093, complete in this genome)
(1) Phosphatidate => CDP-diacylglycerol. CTP + Phosphatidate <=> Diphosphate + CDP-diacylglycerol (R01799, EC 2.7.7.41). Catalysed by phosphatidate cytidylyltransferase: SD837_17215.
(2) CDP-diacylglycerol => Phosphatidylserine. CDP-diacylglycerol + L-Serine <=> CMP + Phosphatidylserine (R01800, EC 2.7.8.8). Catalysed by CDP-diacylglycerol---serine O-phosphatidyltransferase: pssA (SD837_00490).
(3) Phosphatidylserine => Phosphatidylethanolamine. Phosphatidylserine <=> Phosphatidylethanolamine + CO2 (R02055, EC 4.1.1.65). Catalysed by phosphatidylserine decarboxylase: SD837_02190, SD837_13015.

Further reactions
- 1,2-Diacyl-sn-glycerol => Phosphatidate. ATP + 1,2-Diacyl-sn-glycerol <=> ADP + Phosphatidate (R02240, EC 2.7.1.107). Catalysed by diacylglycerol kinase (ATP): SD837_20005.
- sn-Glycerol 3-phosphate <=> Glycerone phosphate. sn-Glycerol 3-phosphate + NAD+ <=> Glycerone phosphate + NADH + H+ (R00842, EC 1.1.1.94). Catalysed by glycerol-3-phosphate dehydrogenase (NAD(P)+): SD837_15930.
- 1-Acyl-sn-glycerol 3-phosphate => Phosphatidate. Phosphatidate + CoA <=> 1-Acyl-sn-glycerol 3-phosphate + Acyl-CoA (R02241, EC 2.3.1.51). Catalysed by 1-acyl-sn-glycerol-3-phosphate acyltransferase: SD837_04885.
- sn-Glycerol 3-phosphate <=> Glycerone phosphate. sn-Glycerol 3-phosphate + NADP+ <=> Glycerone phosphate + NADPH + H+ (R00844, EC 1.1.1.94). Catalysed by glycerol-3-phosphate dehydrogenase (NAD(P)+): SD837_15930.
- sn-Glycerol 3-phosphate <=> Glycerone phosphate. sn-Glycerol 3-phosphate + FAD <=> Glycerone phosphate + FADH2 (R00848, EC 1.1.5.3). Catalysed by glycerol-3-phosphate dehydrogenase: SD837_05230.
- sn-Glycerol 3-phosphate => 1-Acyl-sn-glycerol 3-phosphate. Acyl phosphate + sn-Glycerol 3-phosphate <=> 1-Acyl-sn-glycerol 3-phosphate + Orthophosphate (R12241, EC 2.3.1.275). Catalysed by acyl phosphate:glycerol-3-phosphate acyltransferase: plsY (SD837_00660).
- CDP-diacylglycerol => Phosphatidylglycerophosphate. CDP-diacylglycerol + sn-Glycerol 3-phosphate <=> CMP + Phosphatidylglycerophosphate (R01801, EC 2.7.8.5). Catalysed by CDP-diacylglycerol---glycerol-3-phosphate 3-phosphatidyltransferase: pgsA (SD837_02525), SD837_03235.
- Phosphatidylglycerophosphate => Phosphatidylglycerol. Phosphatidylglycerophosphate + H2O <=> Phosphatidylglycerol + Orthophosphate (R02029, EC 3.1.3.27). Catalysed by phosphatidylglycerophosphatase A: SD837_05010.

Modules complete in this genome
- Phosphatidylethanolamine (PE) biosynthesis, PA => PS => PE (M00093)
